Pathway: Valine, leucine and isoleucine degradation - Tamlana sp. s12
KEGG pathway tay00280
Organism: Tamlana sp. s12 (Prokaryotes > Bacteria > Bacteroidota > Tamlana)
Derived from the reference map by orthology, which does not show that the pathway is active here.
Class: Metabolism > Amino acid metabolism

Propanoyl-CoA metabolism, propanoyl-CoA => succinyl-CoA (module M00741, partly present)
1. Propanoyl-CoA => (S)-Methylmalonyl-CoA. ATP + Propanoyl-CoA + HCO3- <=> ADP + Orthophosphate + (S)-Methylmalonyl-CoA (R01859, EC 6.4.1.3). Catalysed by propionyl-CoA carboxylase beta subunit: JJL45_09720.
2. (S)-Methylmalonyl-CoA <=> (R)-Methylmalonyl-CoA. (R)-Methylmalonyl-CoA <=> (S)-Methylmalonyl-CoA (R02765, EC 5.1.99.1). Catalysed by methylmalonyl-CoA/ethylmalonyl-CoA epimerase: mce (JJL45_02895).
3. (R)-Methylmalonyl-CoA <=> Succinyl-CoA (R00833, EC 5.4.99.2). Catalysed by methylmalonyl-CoA mutase: scpA (JJL45_06120), JJL45_06125.

Further reactions
  L-Leucine <=> 4-Methyl-2-oxopentanoate. L-Leucine + 2-Oxoglutarate <=> 4-Methyl-2-oxopentanoate + L-Glutamate (R01090, EC 2.6.1.42). Catalysed by branched-chain amino acid aminotransferase: JJL45_09240, JJL45_13415.
  4-Methyl-2-oxopentanoate + Thiamin diphosphate => 3-Methyl-1-hydroxybutyl-ThPP. 4-Methyl-2-oxopentanoate + Thiamin diphosphate <=> 3-Methyl-1-hydroxybutyl-ThPP + CO2 (R07601, EC 1.2.4.4). Catalysed by 2-oxoisovalerate dehydrogenase E1 component: JJL45_11115.
  3-Methyl-1-hydroxybutyl-ThPP + Enzyme N6-(lipoyl)lysine <=> [Dihydrolipoyllysine-residue (2-methylpropanoyl)transferase] S-(3-methylbutanoyl)dihydrolipoyllysine + Thiamin diphosphate (R07602, EC 1.2.4.4). Catalysed by 2-oxoisovalerate dehydrogenase E1 component: JJL45_11115.
  Enzyme N6-(dihydrolipoyl)lysine => Enzyme N6-(lipoyl)lysine. Enzyme N6-(dihydrolipoyl)lysine + NAD+ <=> Enzyme N6-(lipoyl)lysine + NADH + H+ (R07618, EC 1.8.1.4). Catalysed by dihydrolipoyl dehydrogenase: lpdA (JJL45_12345), lpdA (JJL45_13815).
  3-Methylcrotonyl-CoA => 3-Methylglutaconyl-CoA. ATP + 3-Methylcrotonyl-CoA + HCO3- <=> ADP + Orthophosphate + 3-Methylglutaconyl-CoA (R04138, EC 6.4.1.4). Catalysed by 3-methylcrotonyl-CoA carboxylase beta subunit: JJL45_10325.
  (S)-3-Hydroxy-3-methylglutaryl-CoA => Acetoacetate. (S)-3-Hydroxy-3-methylglutaryl-CoA <=> Acetyl-CoA + Acetoacetate (R01360, EC 4.1.3.4). Catalysed by hydroxymethylglutaryl-CoA lyase: JJL45_08495.
  3-Methyl-2-oxobutanoic acid + Thiamin diphosphate => 2-Methyl-1-hydroxypropyl-ThPP. 3-Methyl-2-oxobutanoic acid + Thiamin diphosphate <=> 2-Methyl-1-hydroxypropyl-ThPP + CO2 (R07599, EC 1.2.4.4). Catalysed by 2-oxoisovalerate dehydrogenase E1 component: JJL45_11115.
  2-Methyl-1-hydroxypropyl-ThPP + Enzyme N6-(lipoyl)lysine <=> [Dihydrolipoyllysine-residue (2-methylpropanoyl)transferase] S-(2-methylpropanoyl)dihydrolipoyllysine + Thiamin diphosphate (R07600, EC 1.2.4.4). Catalysed by 2-oxoisovalerate dehydrogenase E1 component: JJL45_11115.
  (S)-3-Methyl-2-oxopentanoic acid + Thiamin diphosphate => 2-Methyl-1-hydroxybutyl-ThPP. (S)-3-Methyl-2-oxopentanoic acid + Thiamin diphosphate <=> 2-Methyl-1-hydroxybutyl-ThPP + CO2 (R07603, EC 1.2.4.4). Catalysed by 2-oxoisovalerate dehydrogenase E1 component: JJL45_11115.
  Enzyme N6-(lipoyl)lysine + 2-Methyl-1-hydroxybutyl-ThPP => [Dihydrolipoyllysine-residue (2-methylpropanoyl)transferase] S-(2-methylbutanoyl)dihydrolipoyllysine + Thiamin diphosphate. 2-Methyl-1-hydroxybutyl-ThPP + Enzyme N6-(lipoyl)lysine <=> [Dihydrolipoyllysine-residue (2-methylpropanoyl)transferase] S-(2-methylbutanoyl)dihydrolipoyllysine + Thiamin diphosphate (R07604, EC 1.2.4.4). Catalysed by 2-oxoisovalerate dehydrogenase E1 component: JJL45_11115.
  2-Methylacetoacetyl-CoA => Propanoyl-CoA + Acetyl-CoA. Propanoyl-CoA + Acetyl-CoA <=> CoA + 2-Methylacetoacetyl-CoA (R00927, EC 2.3.1.16). Catalysed by acetyl-CoA acyltransferase: JJL45_07755.
  Acetyl-CoA <=> Acetoacetyl-CoA. 2 Acetyl-CoA <=> CoA + Acetoacetyl-CoA (R00238, EC 2.3.1.16, 2.3.1.9). Catalysed by acetyl-CoA C-acetyltransferase: JJL45_12285; acetyl-CoA acyltransferase: JJL45_07755.
  (S)-Methylmalonate semialdehyde => Methylmalonate. (S)-Methylmalonate semialdehyde + NAD+ + H2O <=> Methylmalonate + NADH + H+ (R03869, EC 1.2.1.3). Catalysed by aldehyde dehydrogenase (NAD+): JJL45_14460.
  L-Valine <=> 3-Methyl-2-oxobutanoic acid. L-Valine + 2-Oxoglutarate <=> 3-Methyl-2-oxobutanoic acid + L-Glutamate (R01214, EC 2.6.1.42). Catalysed by branched-chain amino acid aminotransferase: JJL45_09240, JJL45_13415.
  L-Isoleucine <=> (S)-3-Methyl-2-oxopentanoic acid. L-Isoleucine + 2-Oxoglutarate <=> (S)-3-Methyl-2-oxopentanoic acid + L-Glutamate (R02199, EC 2.6.1.42). Catalysed by branched-chain amino acid aminotransferase: JJL45_09240, JJL45_13415.

Other genes on the map
  JJL45_03710: CoA transferase subunit
  JJL45_03720: CoA transferase subunit
